# Vitamin B6 metabolism - Brevibacillus humidisoli
KEGG pathway bhui00750
Organism: Brevibacillus humidisoli (Prokaryotes > Bacteria > Bacilli > Brevibacillus)
Projected from a reference pathway through KEGG orthologs, so not all of it need apply to this organism.
Class: Metabolism > Metabolism of cofactors and vitamins

## Reactions
D-Ribose 5-phosphate + D-Glyceraldehyde 3-phosphate + L-Glutamine => Pyridoxal phosphate. D-Ribose 5-phosphate + D-Glyceraldehyde 3-phosphate + L-Glutamine <=> Pyridoxal phosphate + L-Glutamate + 3 H2O + Orthophosphate (R10089, EC 4.3.3.6). Catalysed by pyridoxal 5'-phosphate synthase pdxS subunit: pdxS (LOK74_20915); pyridoxal 5'-phosphate synthase pdxT subunit: pdxT (LOK74_20920).
O-Phospho-4-hydroxy-L-threonine => 4-Hydroxy-L-threonine. O-Phospho-4-hydroxy-L-threonine + H2O <=> 4-Hydroxy-L-threonine + Orthophosphate (R05086, EC 4.2.3.1). Catalysed by threonine synthase: thrC (LOK74_13220), LOK74_22630.
Pyridoxal => Pyridoxal phosphate. ATP + Pyridoxal <=> ADP + Pyridoxal phosphate (R00174, EC 2.7.1.35). Catalysed by pyridoxine kinase: pdxK (LOK74_08745).
Pyridoxine => Pyridoxine phosphate. ATP + Pyridoxine <=> ADP + Pyridoxine phosphate (R01909, EC 2.7.1.35). Catalysed by pyridoxine kinase: pdxK.
Pyridoxamine => Pyridoxamine phosphate. ATP + Pyridoxamine <=> ADP + Pyridoxamine phosphate (R02493, EC 2.7.1.35). Catalysed by pyridoxine kinase: pdxK.

## Modules complete in this genome
Pyridoxal phosphate biosynthesis, R5P + glyceraldehyde-3P + glutamine => pyridoxal-P (M00916)
